Toll-like receptor signaling pathway - Lagenorhynchus albirostris (white-beaked dolphin)
KEGG pathway lalb04620
Organism: Lagenorhynchus albirostris (white-beaked dolphin) (Eukaryotes > Animals > Mammals > Artiodactyla)
Projected from a reference pathway through KEGG orthologs, so not all of it need apply to this organism.
Class: Organismal Systems > Immune system

## Interactions and regulation (reference wiring, genes placed by orthology)
  TLR1 binds 132519720 [TLR2].
  132519720 [TLR2] activates RAC1/132514445 [RAC1] and the complex of MYD88 + TOLLIP + TIRAP.
  RAC1/132514445 [RAC1] activates PIK3CD group (PIK3CD, PIK3CB, PIK3CA, PIK3R3, PIK3R1, PIK3R2).
  PIK3CD group indirectly activates AKT3/AKT2/AKT1.
  AKT3/AKT2/AKT1 indirectly activates NFKB1/RELA.
  NFKB1/RELA induces expression of TNF, IL1B, IL6, IL12A/IL12B, CXCL8, 132511177 [CCL5] and 132511360 [CCL4].
  LY96 binds TLR4.
  TLR4 activates MYD88 and TICAM2.
  TICAM2 activates TICAM1.
  TICAM1 activates TRAF3 and the complex of TRAF6 + RIPK1.
  The complex of TRAF6 + RIPK1 activates MAP3K7.
  MAP3K7 activates IKBKB, MAP2K3/MAP2K6 and MAP2K4/MAP2K7 by phosphorylation.
  IKBKB phosphorylates NFKBIA.
  NFKBIA inhibits NFKB1/RELA.
  MAP2K4/MAP2K7 phosphorylates MAPK8/MAPK9/MAPK10.
  MAPK8/MAPK9/MAPK10 phosphorylates FOS/JUN.
  FOS/JUN induces expression of TNF, IL1B, IL6, IL12A/IL12B, CXCL8, 132511177 [CCL5] and 132511360 [CCL4].
  MAP2K3/MAP2K6 phosphorylates MAPK13 group (MAPK13, MAPK14, MAPK11, MAPK12).
  MAPK13 group activates FOS/JUN.
  TRAF3 activates the complex of TBK1 + IKBKE.
  The complex of TBK1 + IKBKE activates IRF7 and IRF3 by phosphorylation.
  IRF7 induces expression of 132522930 [IFNA] group (132522930 [IFNA], 132523670 [IFNA], 132523675 [IFNA], 132523677 [IFNA], 132523688 [IFNA]) and IFNB1.
  IRF3 induces expression of CD40, CD80, CD86, IFNB1, CXCL10, CXCL11 and CXCL9.
  MYD88 activates the complex of IRAK1 + IRAK4 and FADD.
  FADD activates CASP8.
  The complex of IRAK1 + IRAK4 activates TRAF6.
  TRAF6 activates MAP3K7 and IRF5.
  IRF5 induces expression of TNF, IL1B, IL6, IL12A/IL12B, CXCL8, 132511177 [CCL5], 132522930 [IFNA] group and IFNB1.
  IRF5 is linked to 132511360 [CCL4] (relation type not given).
  TLR6 binds 132519720 [TLR2].
  CD14 activates TLR4.
  The complex of MYD88 + TIRAP activates TRAF6.
  TAB1 binds TAB2 and MAP3K7.
  The complex of IKBKB + CHUK + IKBKG activates NFKB1.
  TLR5 activates MYD88.
  RIPK1 inhibits TRAF6.
  MAP3K8 inhibits NFKB1.
  MAP3K8 phosphorylates MAP2K1/MAP2K2.
  MAP2K1/MAP2K2 phosphorylates MAPK3/MAPK1.
  MAPK3/MAPK1 activates FOS/JUN.
  TLR3 activates TICAM1.
  TLR7/TLR8 binds MYD88.
  MYD88 activates IRAK1.
  IRAK4 binds TRAF6.
  IRAK4 activates IRAK1 by phosphorylation.
  IRAK1 activates IRF7 by phosphorylation.
  TRAF6 activates IRF7 by phosphorylation.
  SPP1 activates IRF7.
  CHUK phosphorylates IRF7.
  132522930 [IFNA] group activates IFNAR1/IFNAR2.
  IFNAR1/IFNAR2 activates JAK1 and TYK2.
  TYK2 activates the complex of IRF9 + STAT2 + STAT1.
  The complex of IRF9 + STAT2 + STAT1 induces expression of CXCL10 and CXCL11.
  JAK1 activates the complex of IRF9 + STAT2 + STAT1.
  IFNB1 activates IFNAR1/IFNAR2.
  STAT1 induces expression of CXCL9.

## Genes
  PIK3CD (132515254): phosphatidylinositol-4,5-bisphosphate 3-kinase catalytic subunit alpha/beta/delta [K00922; EC 2.7.1.153]
  PIK3CB (132520904): phosphatidylinositol-4,5-bisphosphate 3-kinase catalytic subunit alpha/beta/delta [K00922; EC 2.7.1.153]
  PIK3CA (132521007): phosphatidylinositol-4,5-bisphosphate 3-kinase catalytic subunit alpha/beta/delta [K00922; EC 2.7.1.153]
  CTSK (132514396): cathepsin K [K01371; EC 3.4.22.38]
  FADD (132525535): FAS-associated death domain protein [K02373]
  NFKB1 (132519670): nuclear factor NF-kappa-B p105 subunit [K02580]
  PIK3R3 (132514819): phosphoinositide-3-kinase regulatory subunit alpha/beta/delta [K02649]
  PIK3R1 (132516864): phosphoinositide-3-kinase regulatory subunit alpha/beta/delta [K02649]
  PIK3R2 (132517475): phosphoinositide-3-kinase regulatory subunit alpha/beta/delta [K02649]
  RIPK1 (132527769): receptor-interacting serine/threonine-protein kinase 1 [K02861; EC 2.7.11.1]
  TNF (132528203): tumor necrosis factor superfamily, member 2 [K03156]
  CD40 (132504926): tumor necrosis factor receptor superfamily member 5 [K03160]
  TRAF3 (132524243): TNF receptor-associated factor 3 [K03174]
  TRAF6 (132525849): TNF receptor-associated factor 6 [K03175; EC 2.3.2.27]
  MAP2K1 (132522244): mitogen-activated protein kinase kinase 1 [K04368; EC 2.7.12.2]
  MAP2K2 (132517752): mitogen-activated protein kinase kinase 2 [K04369; EC 2.7.12.2]
  MAPK3 (132504703): mitogen-activated protein kinase 1/3 [K04371; EC 2.7.11.24]
  MAPK1 (132532361): mitogen-activated protein kinase 1/3 [K04371; EC 2.7.11.24]
  FOS (132511387): proto-oncogene protein c-fos [K04379]
  CD14 (132517124): monocyte differentiation antigen CD14 [K04391]
  RAC1 (132504801): Ras-related C3 botulinum toxin substrate 1 [K04392]
  132514445: Ras-related C3 botulinum toxin substrate 1 [K04392]
  CASP8 (132522173): caspase 8 [K04398; EC 3.4.22.61]
  TAB1 (132529699): TAK1-binding protein 1 [K04403]
  TAB2 (132530646): TAK1-binding protein 2 [K04404]
  MAP3K8 (132527533): mitogen-activated protein kinase kinase kinase 8 [K04415; EC 2.7.11.25]
  MAP3K7 (132530548): mitogen-activated protein kinase kinase kinase 7 [K04427; EC 2.7.11.25]
  MAP2K4 (132511165): mitogen-activated protein kinase kinase 4 [K04430; EC 2.7.12.2]
  MAP2K7 (132517682): mitogen-activated protein kinase kinase 7 [K04431; EC 2.7.12.2]
  MAP2K3 (132512009): mitogen-activated protein kinase kinase 3 [K04432; EC 2.7.12.2]
  MAP2K6 (132511381): mitogen-activated protein kinase kinase 6 [K04433; EC 2.7.12.2]
  MAPK8 (132507378): mitogen-activated protein kinase 8/9/10 (c-Jun N-terminal kinase) [K04440; EC 2.7.11.24]
  MAPK9 (132517357): mitogen-activated protein kinase 8/9/10 (c-Jun N-terminal kinase) [K04440; EC 2.7.11.24]
  MAPK10 (132519247): mitogen-activated protein kinase 8/9/10 (c-Jun N-terminal kinase) [K04440; EC 2.7.11.24]
  MAPK13 (132527277): p38 MAP kinase [K04441; EC 2.7.11.24]
  MAPK14 (132527278): p38 MAP kinase [K04441; EC 2.7.11.24]
  MAPK11 (132528628): p38 MAP kinase [K04441; EC 2.7.11.24]
  MAPK12 (132529799): p38 MAP kinase [K04441; EC 2.7.11.24]
  JUN (132514741): transcription factor AP-1 [K04448]
  AKT3 (132508501): RAC serine/threonine-protein kinase [K04456; EC 2.7.11.1]
  AKT2 (132510312): RAC serine/threonine-protein kinase [K04456; EC 2.7.11.1]
  AKT1 (132520052): RAC serine/threonine-protein kinase [K04456; EC 2.7.11.1]
  CHUK (132507048): inhibitor of nuclear factor kappa-B kinase subunit alpha [K04467; EC 2.7.11.10]
  IL1B (132531226): interleukin 1 beta [K04519]
  IRF9 (132517546): interferon regulatory factor 9 [K04693]
  MYD88 (132527158): myeloid differentiation primary response protein MyD88 [K04729]
  IRAK1 (132512935): interleukin-1 receptor-associated kinase 1 [K04730; EC 2.7.11.1]
  IRAK4 (132529675): interleukin-1 receptor-associated kinase 4 [K04733; EC 2.7.11.1]
  NFKBIA (132517023): NF-kappa-B inhibitor alpha [K04734]
  RELA (132525632): transcription factor p65 [K04735]
  IFNAR1 (132521308): interferon receptor 1 [K05130]
  IFNAR2 (132521306): interferon receptor 2 [K05131]
  TLR1 (132519904): toll-like receptor 1 [K05398]
  LBP (132506034): lipopolysaccharide-binding protein [K05399]
  LY96 (132507763): lymphocyte antigen 96 [K05400]
  TLR3 (132512565): toll-like receptor 3 [K05401]
  TOLLIP (132525508): toll-interacting protein [K05402]
  TIRAP (132526428): toll-interleukin 1 receptor (TIR) domain-containing adaptor protein [K05403]
  TLR7 (132512922): toll-like receptor 7 [K05404]
  IL6 (132524295): interleukin 6 [K05405]
  IL12A (132520455): interleukin 12A [K05406]
  TICAM2 (132517002): TRIF-related adaptor molecule [K05409]
  TBK1 (132529282): TANK-binding kinase 1 [K05410; EC 2.7.11.10]
  IRF3 (132510032): interferon regulatory factor 3 [K05411]
  CD80 (132521185): CD80 antigen [K05412]
  CD86 (132520577): CD86 antigen [K05413]
  132522930: interferon alpha-1-like [K05414]
  132523670: interferon alpha-3-like [K05414]
  132523675: interferon alpha-1-like [K05414]
  132523677: interferon alpha-4-like [K05414]
  132523688: interferon alpha-3-like [K05414]
  IFNB1 (132522916): interferon beta [K05415]
  CXCL9 (132519283): C-X-C motif chemokine 9 [K05416]
  IL12B (132518551): interleukin 12B [K05425]
  TICAM1 (132517728): toll-like receptor adapter molecule 1 [K05842]
  SPP1 (132519171): secreted phosphoprotein 1 [K06250]
  IKBKB (132512776): inhibitor of nuclear factor kappa-B kinase subunit beta [K07209; EC 2.7.11.10]
  IKBKG (132513395): inhibitor of nuclear factor kappa-B kinase subunit gamma [K07210]
  IKBKE (132509251): inhibitor of nuclear factor kappa-B kinase subunit epsilon [K07211; EC 2.7.11.10]
  IRF5 (132524580): interferon regulatory factor 5 [K09446]
  IRF7 (132526572): interferon regulatory factor 7 [K09447]
  CXCL8 (132519295): interleukin 8 [K10030]
  132519720: toll-like receptor 2 [K10159]
  TLR4 (132523403): toll-like receptor 4 [K10160]
  TLR5 (132515694): toll-like receptor 5 [K10168]
  TLR6 (132519903): toll-like receptor 6 [K10169]
  TLR8 (132513372): toll-like receptor 8 [K10170]
  JAK1 (132514721): Janus kinase 1 [K11217; EC 2.7.10.2]
  TYK2 (132517635): non-receptor tyrosine-protein kinase TYK2 [K11219; EC 2.7.10.2]
  STAT1 (132522212): signal transducer and activator of transcription 1 [K11220]
  STAT2 (132529413): signal transducer and activator of transcription 2 [K11221]
  132511177: C-C motif chemokine 5 [K12499]
  CXCL10 (132519282): C-X-C motif chemokine 10 [K12671]
  CXCL11 (132519281): C-X-C motif chemokine 11 [K12672]
  132511360: C-C motif chemokine 4 [K12964]
